A KEGG organism pathway
Organism: Bos taurus (cow) (Eukaryotes > Animals > Mammals > Artiodactyla)
Derived from the reference map by orthology, which does not show that the pathway is active here.

## Reactions
  Capecitabine (JAN/USP/INN) => 5'-Deoxy-5-fluorocytidine. Capecitabine + H2O <=> 5'-Deoxy-5-fluorocytidine + 1-Pentanol + CO2 (R08220, EC 3.1.1.1). Catalysed by carboxylesterase 1: 508916, CES1 (512098); carboxylesterase 2: CES2 (505928).
  5'-Deoxy-5-fluorocytidine => Doxifluridine (JP19/INN). 5'-Deoxy-5-fluorocytidine + H2O <=> 5'-Deoxy-5-fluorouridine + Ammonia (R08221, EC 3.5.4.5). Catalysed by cytidine deaminase: CDA (616377); cytidine deaminase: CDADC1 (512184).
  Fluorouracil (JP19/USP/INN) => 5,6-Dihydro-5-fluorouracil. 5-FU + NADPH + H+ <=> 5,6-Dihydro-5-fluorouracil + NADP+ (R08226, EC 1.3.1.2). Catalysed by dihydropyrimidine dehydrogenase (NADP+): DPYD (281124).
  5,6-Dihydro-5-fluorouracil => alpha-Fluoro-beta-ureidopropionic acid. 5,6-Dihydro-5-fluorouracil + H2O <=> alpha-Fluoro-beta-ureidopropionic acid (R08227, EC 3.5.2.2). Catalysed by dihydropyrimidinase: DPYS (509241).
  alpha-Fluoro-beta-ureidopropionic acid => alpha-Fluoro-beta-alanine. alpha-Fluoro-beta-ureidopropionic acid + H2O <=> alpha-Fluoro-beta-alanine + CO2 + Ammonia (R08228, EC 3.5.1.6). Catalysed by beta-ureidopropionase: UPB1 (504557).
  Fluorouracil (JP19/USP/INN) <=> 5-Fluorouridine. 5-FU + alpha-D-Ribose 1-phosphate <=> 5-Fluorouridine + Orthophosphate (R08229, EC 2.4.2.3). Catalysed by uridine phosphorylase: UPP1 (515029), UPP2 (534937).
  5-Fluorouridine => 5-Fluorouridine monophosphate. 5-Fluorouridine + ATP <=> 5-Fluorouridine monophosphate + ADP (R08232, EC 2.7.1.48). Catalysed by uridine kinase: UCK1 (519697), UCKL1 (534046), UCK2 (541028).
  5-Fluorouridine monophosphate => 5-Fluorouridine diphosphate. ATP + 5-Fluorouridine monophosphate <=> ADP + 5-Fluorouridine diphosphate (R11891, EC 2.7.4.14). Catalysed by UMP-CMP kinase: CMPK1 (509965).
  5-Fluorouridine diphosphate => 5-Fluorodeoxyuridine diphosphate. 5-Fluorodeoxyuridine diphosphate + Thioredoxin disulfide + H2O <=> 5-Fluorouridine diphosphate + Thioredoxin (R11893, EC 1.17.4.1). Catalysed by ribonucleoside-diphosphate reductase subunit M1: RRM1 (505537); ribonucleoside-diphosphate reductase subunit M2: RRM2 (508167), RRM2B (528960).
  5-Fluorodeoxyuridine diphosphate => 5-Fluorodeoxyuridine triphosphate. ATP + 5-Fluorodeoxyuridine diphosphate <=> ADP + 5-Fluorodeoxyuridine triphosphate (R11895, EC 2.7.4.6). Catalysed by nucleoside-diphosphate kinase: 104968435, NME1 (404189), NME6 (509354), NME3 (515663), NME7 (534611), NME2 (615447), NME4 (789324).
  5-Fluorodeoxyuridine triphosphate => 5-Fluorodeoxyuridine monophosphate. 5-Fluorodeoxyuridine triphosphate + H2O <=> 5-Fluorodeoxyuridine monophosphate + Diphosphate (R11896, EC 3.6.1.23). Catalysed by dUTP diphosphatase: DUT (507945).
  5-Fluorodeoxyuridine monophosphate => 5-Fluorodeoxyuridine diphosphate. ATP + 5-Fluorodeoxyuridine monophosphate <=> ADP + 5-Fluorodeoxyuridine diphosphate (R11892, EC 2.7.4.14). Catalysed by UMP-CMP kinase: CMPK1.
  5-Fluorouridine diphosphate => 5-Fluorouridine triphosphate. ATP + 5-Fluorouridine diphosphate <=> ADP + 5-Fluorouridine triphosphate (R11894, EC 2.7.4.6). Catalysed by nucleoside-diphosphate kinase: 104968435, NME1, NME6, NME3, NME7, NME2, NME4.
  Floxuridine (USP/INN) => 5-Fluorodeoxyuridine monophosphate. 5-Fluorodeoxyuridine + ATP <=> 5-Fluorodeoxyuridine monophosphate + ADP (R08233, EC 2.7.1.21). Catalysed by thymidine kinase: TK1 (504652), TK2 (615457).
  Fluorouracil (JP19/USP/INN) => 5-Fluorouridine monophosphate. 5-FU + 5-Phospho-alpha-D-ribose 1-diphosphate <=> 5-Fluorouridine monophosphate + Diphosphate (R08231, EC 2.4.2.10). Catalysed by uridine monophosphate synthetase: UMPS (281568).
  Mercaptopurine (INN) => 6-Thiourate. 6-Mercaptopurine + 2 H2O + 2 Oxygen <=> 6-Thiourate + 2 Hydrogen peroxide (R08235, EC 1.17.3.2). Catalysed by xanthine dehydrogenase/oxidase: XDH (280960).
  Mercaptopurine (INN) => 6-Methylmercaptopurine. 6-Mercaptopurine + S-Adenosyl-L-methionine <=> 6-Methylmercaptopurine + S-Adenosyl-L-homocysteine (R08236, EC 2.1.1.67). Catalysed by thiopurine S-methyltransferase: TPMT (511644).
  6-Methylmercaptopurine => 6-Methylthiopurine 5'-monophosphate ribonucleotide. 6-Methylmercaptopurine + 5-Phospho-alpha-D-ribose 1-diphosphate <=> 6-Methylthiopurine 5'-monophosphate ribonucleotide + Diphosphate (R08238, EC 2.4.2.8). Catalysed by hypoxanthine phosphoribosyltransferase: HPRT1 (281229), 510369.
  Mercaptopurine (INN) => 6-Thioinosine-5'-monophosphate. 6-Mercaptopurine + 5-Phospho-alpha-D-ribose 1-diphosphate <=> 6-Thioinosine-5'-monophosphate + Diphosphate (R08237, EC 2.4.2.8). Catalysed by hypoxanthine phosphoribosyltransferase: HPRT1, 510369.
  6-Thioinosine-5'-monophosphate => 6-Methylthiopurine 5'-monophosphate ribonucleotide. 6-Thioinosine-5'-monophosphate + S-Adenosyl-L-methionine <=> 6-Methylthiopurine 5'-monophosphate ribonucleotide + S-Adenosyl-L-homocysteine (R08239, EC 2.1.1.67). Catalysed by thiopurine S-methyltransferase: TPMT.
  6-Thioinosine-5'-monophosphate => 6-Thioxanthine 5'-monophosphate. 6-Thioinosine-5'-monophosphate + NAD+ + H2O <=> 6-Thioxanthine 5'-monophosphate + NADH + H+ (R08240, EC 1.1.1.205). Catalysed by IMP dehydrogenase: IMPDH1 (504305), IMPDH2 (511969).
  6-Thioxanthine 5'-monophosphate => 6-Thioguanosine monophosphate. 6-Thioxanthine 5'-monophosphate + ATP + L-Glutamine + H2O <=> 6-Thioguanosine monophosphate + AMP + Diphosphate + L-Glutamate (R08244, EC 6.3.5.2). Catalysed by GMP synthase (glutamine-hydrolysing): GMPS (511200).
  6-Thioguanosine monophosphate => 6-Methylthioguanosine monophosphate. 6-Thioguanosine monophosphate + S-Adenosyl-L-methionine <=> 6-Methylthioguanosine monophosphate + S-Adenosyl-L-homocysteine (R08246, EC 2.1.1.67). Catalysed by thiopurine S-methyltransferase: TPMT.
  6-Mercaptopurine ribonucleoside triphosphate => 6-Thioinosine-5'-monophosphate. 6-Mercaptopurine ribonucleoside triphosphate + H2O <=> 6-Thioinosine-5'-monophosphate + Diphosphate (R08243, EC 3.6.1.66). Catalysed by XTP/dITP diphosphohydrolase: ITPA (613653).
  Tioguanine (INN) => 6-Thioguanosine monophosphate. Thioguanine + 5-Phospho-alpha-D-ribose 1-diphosphate <=> 6-Thioguanosine monophosphate + Diphosphate (R08245, EC 2.4.2.8). Catalysed by hypoxanthine phosphoribosyltransferase: HPRT1, 510369.
  Isoniazid (JP19/USP/INN) => N-Acetylisoniazid. Acetyl-CoA + Isoniazid <=> CoA + N-Acetylisoniazid (R08248, EC 2.3.1.5). Catalysed by arylamine N-acetyltransferase: NAT1 (512603).
  N-Acetylisoniazid => Isonicotinic acid + Acetylhydrazine. N-Acetylisoniazid + H2O <=> Acetylhydrazine + Isonicotinic acid (R08249, EC 3.1.1.1). Catalysed by carboxylesterase 1: 508916, CES1.
  Acetylhydrazine => N,N'-Diacetylhydrazine. Acetyl-CoA + Acetylhydrazine <=> CoA + N,N'-Diacetylhydrazine (R08250, EC 2.3.1.5). Catalysed by arylamine N-acetyltransferase: NAT1.
  Hydrazine => Acetylhydrazine. Acetyl-CoA + Hydrazine <=> CoA + Acetylhydrazine (R11902, EC 2.3.1.5). Catalysed by arylamine N-acetyltransferase: NAT1.
  Acetylhydrazine => Hepatotoxins. Acetylhydrazine + NADPH + H+ + Oxygen <=> Hepatotoxins + NADP+ + H2O (R11904, EC 1.14.14.-). Catalysed by cytochrome P450 family 2 subfamily E1: CYP2E1 (282213).
  Hepatotoxins => R-S-Glutathione. Hepatotoxins + Glutathione <=> R-S-Glutathione (R11905, EC 2.5.1.18). Catalysed by glutathione S-transferase: 100295687, 132342556, GSTA2 (281805), GSTM1 (327709), MGST1 (493719), GSTO1 (505642), GSTT4 (506093), MGST3 (507346), GSTT2 (516190), GSTT1 (517724), GSTA5 (521685), GSTA4 (533917), GSTO2 (613905), GSTM3 (615507), 615514, GSTM2 (615537), MGST2 (615552), GSTA3 (768055), GSTA1 (777644), GSTM1 (783879), 785216; glutathione S-transferase P: GSTP1 (281806), GSTP1 (525938).
  Isoniazid (JP19/USP/INN) => Hydrazine + Isonicotinic acid. Isoniazid + H2O <=> Isonicotinic acid + Hydrazine (R08251, EC 3.1.1.1). Catalysed by carboxylesterase 1: 508916, CES1.
  Irinotecan (INN) => SN-38. Irinotecan + H2O <=> SN-38 + 1,4'-Bipiperidine-1'-carboxylic acid (R08255, EC 3.1.1.1). Catalysed by carboxylesterase 1: 508916, CES1; carboxylesterase 2: CES2.
  SN-38 => SN38 glucuronide. SN-38 + UDP-glucuronate <=> SN38 glucuronide + UDP (R08259, EC 2.4.1.17). Catalysed by glucuronosyltransferase: 100138004, 100138908, 100140261, 100296421, UGT1A6 (286792), UGT2A1 (511743), MGC152010 (515638), 526979, 530553, UGT2B10 (533587), 540544, 540615, 615303, UGT1A1 (751790), 781988, 782370.
  SN38 glucuronide => SN-38. SN38 glucuronide + H2O <=> SN-38 + D-Glucuronate (R08260, EC 3.2.1.31). Catalysed by beta-glucuronidase: 101904377, GUSB (515687).
  NPC => SN-38. NPC + H2O <=> SN-38 + 4-Amino-1-piperidinecarboxylic acid (R08258, EC 3.1.1.1). Catalysed by carboxylesterase 1: 508916, CES1; carboxylesterase 2: CES2.
  Isoniazid (JP19/USP/INN) => Isonicotinoyl radical. Isoniazid + Hydrogen peroxide <=> Isonicotinoyl radical + Diimine + 2 H2O (R11906, EC 1.11.2.2). Catalysed by myeloperoxidase: MPO (511206).

## Compounds on the reference map, across all species
NAD+; NADP+; R-S-Glutathione; 6-Mercaptopurine; 5-Fluorodeoxyuridine monophosphate; 6-Thioinosine-5'-monophosphate; Hydrazine; Fluoroacetate; Azathioprine; Isoniazid; Isonicotinic acid; Acetylhydrazine; N-Acetylisoniazid; Thioguanine; 5-FU; SN-38; SN38 glucuronide; 5-Fluorodeoxyuridine; Capecitabine; Tegafur; 5'-Deoxy-5-fluorouridine; Carmofur; APC; NPC; 6-Thiourate; 6-Methylmercaptopurine; 6-Methylthiopurine 5'-monophosphate ribonucleotide; 6-Mercaptopurine ribonucleoside 5'-diphosphate; 6-Mercaptopurine ribonucleoside triphosphate; 6-Thioxanthine 5'-monophosphate; 6-Thioguanosine monophosphate; 6-Methylthioguanosine monophosphate; 1-Methyl-4-nitroimidazole; N,N'-Diacetylhydrazine; Isonicotinylglycine; Isoniazid pyruvate; Isoniazid alpha-ketoglutaric acid; 5,6-Dihydro-5-fluorouracil; alpha-Fluoro-beta-ureidopropionic acid; alpha-Fluoro-beta-alanine; 5-Fluorouridine; 5-Fluorouridine monophosphate; 5'-Deoxy-5-fluorocytidine; Irinotecan; 5-Fluorouridine diphosphate; 5-Fluorouridine triphosphate; 5-Fluorodeoxyuridine diphosphate; 5-Fluorodeoxyuridine triphosphate; Isonicotinoyl radical; Hepatotoxins; Isonicotinoyl-NAD adduct; Isonicotinoyl-NADP adduct

The pathway described above: Drug metabolism - other enzymes - Bos taurus (cow)
KEGG pathway bta00983
Class: Metabolism > Xenobiotics biodegradation and metabolism

## References
  Kato R and Kamatari T (eds). [Drug Metabolism] (In Japanese) Tokyo Kagaku Dojin (2000)
  Al Hadithy AF et al. Thiopurines in inflammatory bowel disease: pharmacogenetics, therapeutic drug monitoring and clinical recommendations. Dig Liver Dis 37:282-97 (2005) doi:10.1016/j.dld.2004.09.029
  Gearry RB and Barclay ML. Azathioprine and 6-mercaptopurine pharmacogenetics and metabolite monitoring in inflammatory bowel disease. J Gastroenterol Hepatol 20:1149-57 (2005) doi:10.1111/j.1440-1746.2005.03832.x
  Gilissen LP et al. Pancytopenia due to high 6-methylmercaptopurine levels in a 6-mercaptopurine treated patient with Crohn's disease. Dig Liver Dis 39:182-6 (2007) doi:10.1016/j.dld.2006.05.026
  Fischel JL et al. Lack of contribution of dihydrofluorouracil and alpha-fluoro-beta-alanine to the cytotoxicity of 5'-deoxy-5-fluorouridine on human keratinocytes. Anticancer Drugs 15:969-74 (2004) doi:10.1097/00001813-200411000-00006
  Shimma N et al. The design and synthesis of a new tumor-selective fluoropyrimidine carbamate, capecitabine. Bioorg Med Chem 8:1697-706 (2000) doi:10.1016/S0968-0896(00)00087-0
  Chung YL et al. Noninvasive measurements of capecitabine metabolism in bladder tumors overexpressing thymidine phosphorylase by fluorine-19 magnetic resonance spectroscopy. Clin Cancer Res 10:3863-70 (2004) doi:10.1158/1078-0432.CCR-03-0237
  Mathijssen RH et al. Clinical pharmacokinetics and metabolism of irinotecan (CPT-11). Clin Cancer Res 7:2182-94 (2001)
  Kita T et al. N-Acetyltransferase2 genotype correlated with isoniazid acetylation in Japanese tuberculous patients. Biol Pharm Bull 24:544-9 (2001) doi:10.1248/bpb.24.544
  Miura K et al. 5-fu metabolism in cancer and orally-administrable 5-fu drugs. Cancers (Basel) 2:1717-30 (2010) doi:10.3390/cancers2031717
  Wang P et al. Isoniazid metabolism and hepatotoxicity. Acta Pharm Sin B 6:384-392 (2016) doi:10.1016/j.apsb.2016.07.014
  Klein DJ et al. PharmGKB summary: isoniazid pathway, pharmacokinetics. Pharmacogenet Genomics 26:436-44 (2016) doi:10.1097/FPC.0000000000000232
  Yamada S et al. Genetic variation in carboxylesterase genes and susceptibility to isoniazid-induced hepatotoxicity. Pharmacogenomics J 10:524-36 (2010) doi:10.1038/tpj.2010.5
  Vlasits J et al. Mechanisms of catalase activity of heme peroxidases. Arch Biochem Biophys 500:74-81 (2010) doi:10.1016/j.abb.2010.04.018
  Khan SR et al. Metabolism of isoniazid by neutrophil myeloperoxidase leads to isoniazid-NAD(+) adduct formation: A comparison of the reactivity of isoniazid with its known human metabolites. Biochem Pharmacol 106:46-55 (2016) doi:10.1016/j.bcp.2016.02.003
  Forbes LV et al. Isoniazid as a substrate and inhibitor of myeloperoxidase: identification of amine adducts and the influence of superoxide dismutase on their formation. Biochem Pharmacol 84:949-60 (2012) doi:10.1016/j.bcp.2012.07.020
  Nguyen M et al. Mn(III) pyrophosphate as an efficient tool for studying the mode of action of isoniazid on the InhA protein of Mycobacterium tuberculosis. Antimicrob Agents Chemother 46:2137-44 (2002) doi:10.1128/AAC.46.7.2137-2144.2002
  Rozwarski DA et al. Modification of the NADH of the isoniazid target (InhA) from Mycobacterium tuberculosis. Science 279:98-102 (1998) PMID:9417034
  Argyrou A et al. New insight into the mechanism of action of and resistance to isoniazid: interaction of Mycobacterium tuberculosis enoyl-ACP reductase with INH-NADP. J Am Chem Soc 129:9582-3 (2007) doi:10.1021/ja073160k
